Glycine cleavage in Rathayibacter toxicus 70137

Genome GCF_000875675.1 (Actinomycetota); 5 of 5 orthologous groups present.

- GcvP1, Glycine cleavage system protein P (pyridoxal-binding), N-terminal domain (COG0403; EC 1.4.4.2): TI83_RS08190 (WP_042734210.1, 962 aa)
- GcvP2, Glycine cleavage system protein P (pyridoxal-binding), C-terminal domain (COG1003; EC 1.4.4.2): TI83_RS08190 (WP_042734210.1, 962 aa)
- GcvT, Glycine cleavage system protein T (aminomethyltransferase) (COG0404; EC 2.1.2.10): TI83_RS08200 (WP_027691651.1, 389 aa)
- GcvH, Glycine cleavage system protein H (lipoate-binding) (COG0509): TI83_RS08195 (WP_027691650.1, 124 aa)
- Lpd, Dihydrolipoyl dehydrogenase (COG1249; EC 1.8.1.4): TI83_RS00490 (WP_027692835.1, 466 aa), TI83_RS03800 (WP_042733926.1, 486 aa), TI83_RS06225 (WP_042734065.1, 472 aa), TI83_RS08970 (WP_027691756.1, 475 aa)
